One subsystem of EMBL GEMs Thermaerobacter marianensis DSM 12885, a genome-scale metabolic model of Thermaerobacter marianensis DSM 12885: 49 reactions and 21 genes.
The model file names no subsystems; reactions are grouped by the subsystem or pathway that their identifiers have in BiGG, VMH, KEGG or MetaCyc, so a group may be only a fragment of its pathway.

1. Acyl-CoA dehydrogenase (butanoyl-CoA), EC 1.3.99.3
   Butanoyl-CoA + FAD <-> Crotonoyl-CoA + FADH2  (cytosol)
   Genes: WP_013495673.1 or WP_013495747.1 or WP_013496253.1

2. 3-hydroxyacyl-CoA dehydratase (3-hydroxybutanoyl-CoA), EC 4.2.1.55
   (S)-3-Hydroxybutanoyl-CoA <-> Crotonoyl-CoA + H2O  (cytosol)
   Genes: WP_013494950.1 or WP_013495825.1 or WP_013495899.1 or WP_013496155.1 or WP_013496512.1

3. Acyl-CoA dehydrogenase (hexanoyl-CoA), EC 1.3.99.3
   FAD + Hexanoyl-CoA (n-C6:0CoA) <-> FADH2 + Trans-Hex-2-enoyl-CoA  (cytosol)
   Genes: WP_013495673.1 or WP_013495747.1 or WP_013496253.1

4. 3-hydroxyacyl-CoA dehydratase (3-hydroxyhexanoyl-CoA), EC 4.2.1.74
   (S)-3-Hydroxyhexanoyl-CoA <-> H2O + Trans-Hex-2-enoyl-CoA  (cytosol)
   Genes: WP_013494950.1 or WP_013495825.1 or WP_013496155.1 or WP_013496512.1

5. Acyl-CoA dehydrogenase (octanoyl-CoA), EC 1.3.99.3
   FAD + Octanoyl-CoA (n-C8:0CoA) <-> FADH2 + Trans-Oct-2-enoyl-CoA  (cytosol)
   Genes: WP_013495673.1 or WP_013496253.1

6. 3-hydroxyacyl-CoA dehydratase (3-hydroxyoctanoyl-CoA), EC 4.2.1.74
   (S)-3-Hydroxyoctanoyl-CoA <-> H2O + Trans-Oct-2-enoyl-CoA  (cytosol)
   Genes: WP_013494950.1 or WP_013495825.1 or WP_013496155.1 or WP_013496512.1

7. Acyl-CoA dehydrogenase (dodecanoyl-CoA), EC 1.3.99.3
   Dodecanoyl-CoA (n-C12:0CoA) + FAD -> Trans-Dodec-2-enoyl-CoA + FADH2  (cytosol)
   Genes: WP_013495673.1 or WP_013496253.1

8. 3-hydroxyacyl-CoA dehydratase (3-hydroxydodecanoyl-CoA), EC 4.2.1.74
   (S)-3-Hydroxydodecanoyl-CoA <-> Trans-Dodec-2-enoyl-CoA + H2O  (cytosol)
   Genes: WP_013494950.1 or WP_013495825.1 or WP_013496155.1 or WP_013496512.1

9. Acyl-CoA dehydrogenase (tetradecanoyl-CoA), EC 1.3.99.3
   FAD + Tetradecanoyl-CoA (n-C14:0CoA) <-> FADH2 + Trans-Tetradec-2-enoyl-CoA  (cytosol)
   Genes: WP_013495673.1 or WP_013496253.1

10. 3-cis-2-trans-enoyl-CoA isomerase, EC 5.3.3.8
   Tetradecenoyl-CoA (n-C14:1CoA) <-> Trans-Tetradec-2-enoyl-CoA  (cytosol)
   Genes: WP_013494950.1 or WP_013496155.1 or WP_013496275.1 or WP_013496512.1

11. 3-hydroxyacyl-CoA dehydratase (3-hydroxytetradecanoyl-CoA), EC 4.2.1.74
   (S)-3-Hydroxytetradecanoyl-CoA <-> H2O + Trans-Tetradec-2-enoyl-CoA  (cytosol)
   Genes: WP_013494950.1 or WP_013495825.1 or WP_013496155.1 or WP_013496512.1

12. Acyl-CoA dehydrogenase (octadecanoyl-CoA)
   FAD + Stearoyl-CoA (n-C18:0CoA) <-> FADH2 + Trans-Octadec-2-enoyl-CoA  (cytosol)
   Genes: WP_013495673.1 or WP_013496253.1

13. 3-cis-2-trans-enoyl-CoA isomerase, EC 5.3.3.8
   Octadecenoyl-CoA (n-C18:1CoA) <-> Trans-Octadec-2-enoyl-CoA  (cytosol)
   Genes: WP_013494950.1 or WP_013496155.1 or WP_013496275.1 or WP_013496512.1

14. 3-hydroxyacyl-CoA dehydratase (3-hydroxyoctadecanoyl-CoA), EC 4.2.1.134
   (S)-3-Hydroxyoctadecanoyl-CoA <-> H2O + Trans-Octadec-2-enoyl-CoA  (cytosol)
   Genes: WP_013494950.1 or WP_013496155.1 or WP_013496512.1

15. 3-cis-2-trans-enoyl-CoA isomerase, EC 5.3.3.8
   Hexadecenoyl-CoA (n-C16:1CoA) <-> Trans-Hexadec-2-enoyl-CoA  (cytosol)
   Genes: WP_013494950.1 or WP_013496155.1 or WP_013496275.1 or WP_013496512.1

16. Acyl-CoA dehydrogenase (hexadecanoyl-CoA), EC 1.3.99.3
   FAD + Palmitoyl-CoA (n-C16:0CoA) <-> FADH2 + Trans-Hexadec-2-enoyl-CoA  (cytosol)
   Genes: WP_013495673.1 or WP_013496253.1

17. 3-hydroxyacyl-CoA dehydratase (3-hydroxyhexadecanoyl-CoA), EC 4.2.1.74
   (S)-3-Hydroxyhexadecanoyl-CoA <-> H2O + Trans-Hexadec-2-enoyl-CoA  (cytosol)
   Genes: WP_013494950.1 or WP_013495825.1 or WP_013496155.1 or WP_013496512.1

18. 3-hydroxyacyl-CoA dehydrogenase (acetoacetyl-CoA), EC 1.1.1.35
   (S)-3-Hydroxybutanoyl-CoA + NAD+ -> Acetoacetyl-CoA + H+ + NADH  (cytosol)
   Genes: WP_013494818.1 or WP_013496275.1

19. Acetyl-CoA C-acetyltransferase, EC 2.3.1.9
   2 Acetyl-CoA <-> Acetoacetyl-CoA + CoA  (cytosol)
   Genes: WP_013494819.1 or WP_013496510.1 or WP_042500018.1

20. 3-hydroxyacyl-CoA dehydrogenase (3-oxooctadecanoyl-CoA), EC 1.1.1.35
   (S)-3-Hydroxyoctadecanoyl-CoA + NAD+ -> 3-Oxooctadecanoyl-CoA + H+ + NADH  (cytosol)
   Genes: WP_013496275.1

21. Acetyl-CoA acyltransferase (hexadecanoyl-CoA), (r)
   3-Oxooctadecanoyl-CoA + CoA <-> Acetyl-CoA + Palmitoyl-CoA (n-C16:0CoA)  (cytosol)
   Genes: WP_013494819.1

22. Acetyl-CoA C-acyltransferase (butanoyl-CoA) (r), EC 2.3.1.9
   Acetyl-CoA + Butanoyl-CoA <-> 3-Oxohexanoyl-CoA + CoA  (cytosol)
   Genes: WP_013494819.1 or WP_013495317.1

23. 3-hydroxyacyl-CoA dehydrogenase (3-oxohexanoyl-CoA), EC 1.1.1.35
   3-Oxohexanoyl-CoA + H+ + NADH <-> (S)-3-Hydroxyhexanoyl-CoA + NAD+  (cytosol)
   Genes: WP_013495316.1

24. 3-hydroxyacyl-CoA dehydrogenase (3-oxohexanoyl-CoA), EC 1.1.1.35
   (S)-3-Hydroxyhexanoyl-CoA + NAD+ -> 3-Oxohexanoyl-CoA + H+ + NADH  (cytosol)
   Genes: WP_013494818.1 or WP_013496275.1

25. Acetyl-CoA C-acyltransferase (hexanoyl-CoA) (r), EC 2.3.1.9
   Acetyl-CoA + Hexanoyl-CoA (n-C6:0CoA) <-> 3-Oxooctanoyl-CoA + CoA  (cytosol)
   Genes: WP_013494819.1 or WP_013495317.1

26. 3-hydroxyacyl-CoA dehydrogenase (3-oxooctanoyl-CoA), EC 1.1.1.35
   3-Oxooctanoyl-CoA + H+ + NADH <-> (S)-3-Hydroxyoctanoyl-CoA + NAD+  (cytosol)
   Genes: WP_013495316.1

27. 3-hydroxyacyl-CoA dehydrogenase (3-oxooctanoyl-CoA), EC 1.1.1.35
   (S)-3-Hydroxyoctanoyl-CoA + NAD+ -> 3-Oxooctanoyl-CoA + H+ + NADH  (cytosol)
   Genes: WP_013494818.1 or WP_013496275.1

28. Acetyl-CoA C-acyltransferase (octanoyl-CoA) (r), EC 2.3.1.9
   Acetyl-CoA + Octanoyl-CoA (n-C8:0CoA) <-> 3-Oxodecanoyl-CoA + CoA  (cytosol)
   Genes: WP_013494819.1 or WP_013495317.1

29. 3-hydroxyacyl-CoA dehydrogenase (3-oxodecanoyl-CoA), EC 1.1.1.35
   3-Oxodecanoyl-CoA + H+ + NADH <-> (S)-3-Hydroxydecanoyl-CoA + NAD+  (cytosol)
   Genes: WP_013495316.1

30. 3-hydroxyacyl-CoA dehydratase (3-hydroxydecanoyl-CoA), EC 4.2.1.74
   (S)-3-Hydroxydecanoyl-CoA <-> Trans-Dec-2-enoyl-CoA + H2O  (cytosol)
   Genes: WP_013494950.1 or WP_013495825.1 or WP_013496155.1 or WP_013496512.1

31. Acyl-CoA dehydrogenase (decanoyl-CoA), EC 1.3.99.3
   Decanoyl-CoA (n-C10:0CoA) + FAD <-> Trans-Dec-2-enoyl-CoA + FADH2  (cytosol)
   Genes: WP_013495673.1 or WP_013496253.1

32. 3-hydroxyacyl-CoA dehydrogenase (3-oxodecanoyl-CoA), EC 1.1.1.35
   (S)-3-Hydroxydecanoyl-CoA + NAD+ -> 3-Oxodecanoyl-CoA + H+ + NADH  (cytosol)
   Genes: WP_013494818.1 or WP_013496275.1

33. Acetyl-CoA C-acyltransferase (dodecanoyl-CoA) (r), EC 2.3.1.9
   Acetyl-CoA + Dodecanoyl-CoA (n-C12:0CoA) <-> 3-Oxotetradecanoyl-CoA + CoA  (cytosol)
   Genes: WP_013494819.1

34. 3-hydroxyacyl-CoA dehydrogenase (3-oxotetradecanoyl-CoA), EC 1.1.1.35
   3-Oxotetradecanoyl-CoA + H+ + NADH <-> (S)-3-Hydroxytetradecanoyl-CoA + NAD+  (cytosol)
   Genes: WP_013495316.1

35. 3-hydroxyacyl-CoA dehydrogenase (3-oxotetradecanoyl-CoA), EC 1.1.1.35
   (S)-3-Hydroxytetradecanoyl-CoA + NAD+ -> 3-Oxotetradecanoyl-CoA + H+ + NADH  (cytosol)
   Genes: WP_013494818.1 or WP_013496275.1

36. Acetyl-CoA C-acyltransferase (tetradecanoyl-CoA) (r), EC 2.3.1.9
   Acetyl-CoA + Tetradecanoyl-CoA (n-C14:0CoA) <-> 3-Oxohexadecanoyl-CoA + CoA  (cytosol)
   Genes: WP_013494819.1 or WP_013495317.1

37. 3-hydroxyacyl-CoA dehydrogenase (3-oxohexadecanoyl-CoA), EC 1.1.1.35
   3-Oxohexadecanoyl-CoA + H+ + NADH <-> (S)-3-Hydroxyhexadecanoyl-CoA + NAD+  (cytosol)
   Genes: WP_013495316.1

38. 3-hydroxyacyl-CoA dehydrogenase (3-oxohexadecanoyl-CoA), EC 1.1.1.35
   (S)-3-Hydroxyhexadecanoyl-CoA + NAD+ -> 3-Oxohexadecanoyl-CoA + H+ + NADH  (cytosol)
   Genes: WP_013494818.1 or WP_013496275.1

39. Acetyl-CoA carboxylase, EC 6.4.1.2
   Acetyl-CoA + ATP + Bicarbonate -> ADP + H+ + Malonyl-CoA + Phosphate  (cytosol)
   Genes: WP_042501310.1 and WP_042501738.1

40. Malonyl-CoA-ACP transacylase, EC 2.3.1.86
   Acyl carrier protein + Malonyl-CoA <-> CoA + Malonyl-[acyl-carrier protein]  (cytosol)
   Genes: WP_013495366.1

41. Beta-ketoacyl-ACP synthase, EC 2.3.1.86
   Acetyl-ACP + H+ + Malonyl-[acyl-carrier protein] -> Acyl carrier protein + Acetoacetyl-ACP + CO2  (cytosol)
   Genes: WP_013495365.1 or WP_013495369.1

42. Acetyl-CoA ACP transacylase, EC 2.3.1.86
   Acyl carrier protein + Acetyl-CoA <-> Acetyl-ACP + CoA  (cytosol)
   Genes: WP_013495365.1 or WP_013495369.1

43. Beta-ketoacyl-ACP synthase (2), EC 2.3.1.180
   Acetyl-CoA + H+ + Malonyl-[acyl-carrier protein] -> Acetoacetyl-ACP + CO2 + CoA  (cytosol)
   Genes: WP_013495365.1 or WP_013495369.1

44. Malonyl-ACP decarboxylase, EC 4.1.1.87
   H+ + Malonyl-[acyl-carrier protein] -> Acetyl-ACP + CO2  (cytosol)
   Genes: WP_013495365.1 or WP_013495369.1

45. Acetyl-CoA C-acyltransferase (decanoyl-CoA) (r), EC 2.3.1.9
   3-Oxododecanoyl-CoA + CoA -> Acetyl-CoA + Decanoyl-CoA (n-C10:0CoA)  (cytosol)
   Genes: WP_013494819.1

46. CDP-Diacylglycerol pyrophostatase (Ecoli)
   H2O + 0.02 CDPdiacylglycerol (E coli) -> CMP + 2 H+ + 0.02 Phosphatidate (E.coli)  (cytosol)

47. CDP-Diacylglycerol synthetase (Ecoli)
   CTP + H+ + 0.02 Phosphatidate (E.coli) <-> Diphosphate + 0.02 CDPdiacylglycerol (E coli)  (cytosol)
   Genes: WP_013495427.1

48. 3-hydroxyacyl-CoA dehydrogenase (3-oxododecanoyl-CoA), EC 1.1.1.35
   3-Oxododecanoyl-CoA + H+ + NADH <-> (S)-3-Hydroxydodecanoyl-CoA + NAD+  (cytosol)
   Genes: WP_013495316.1

49. 3-hydroxyacyl-CoA dehydrogenase (3-oxododecanoyl-CoA), EC 1.1.1.35
   (S)-3-Hydroxydodecanoyl-CoA + NAD+ -> 3-Oxododecanoyl-CoA + H+ + NADH  (cytosol)
   Genes: WP_013494818.1 or WP_013496275.1

Subsystem: Membrane Lipid Metabolism